# Biosynthesis of various plant secondary metabolites - Terrisporobacter glycolicus
KEGG pathway tgc00999
Organism: Terrisporobacter glycolicus (Prokaryotes > Bacteria > Clostridia > Terrisporobacter)
Genes are placed on KEGG's reference pathway by orthology. The organism may not use every step.
Only part of this genome's gene assignments is listed here.
Class: Metabolism > Biosynthesis of other secondary metabolites

Reactions:
  L-Methionine => S-Adenosyl-L-methionine. Orthophosphate + Diphosphate + S-Adenosyl-L-methionine <=> ATP + L-Methionine + H2O (R00177, EC 2.5.1.6). Catalysed by S-adenosylmethionine synthetase: metK (L0P85_14645), metK (L0P85_17660).
  cis-beta-D-Glucosyl-2-hydroxycinnamate => cis-2-Hydroxycinnamate. cis-beta-D-Glucosyl-2-hydroxycinnamate + H2O <=> cis-2-Hydroxycinnamate + D-Glucose (R04998, EC 3.2.1.21). Catalysed by beta-glucosidase: L0P85_02530.
  3-Dehydroshikimate => 3,5-Dehydroshikimate. 3-Dehydroshikimate + NADP+ <=> 3,5-Dehydroshikimate + NADPH + H+ (R12885, EC 1.1.1.25). Catalysed by shikimate dehydrogenase: aroE (L0P85_12990).
